Glutathione metabolism in Bordetella avium 197N

Class: Sulfur metabolism. Proteins placed by automatic annotation (unreviewed entries).

Member: gamma-glutamyltransferase (EC 2.3.2.2); glutathione gamma-glutamate hydrolase (EC 3.4.19.13). Genes: ggt (BAV2817, Q2KVS0)
  an N-terminal (5-L-glutamyl)-[peptide] + an alpha-amino acid = 5-L-glutamyl amino acid + an N-terminal L-alpha-aminoacyl-[peptide] [RHEA:23904]
  an S-substituted glutathione + H2O = an S-substituted L-cysteinylglycine + L-glutamate [RHEA:59468]
  glutathione + H2O = L-cysteinylglycine + L-glutamate [RHEA:28807]
